Endocytosis - Muntiacus reevesi (Reeves' muntjac)
KEGG pathway mree04144
Organism: Muntiacus reevesi (Reeves' muntjac) (Eukaryotes > Animals > Mammals > Artiodactyla)
Derived from the reference map by orthology, which does not show that the pathway is active here.
Class: Cellular Processes > Transport and catabolism

Interactions and regulation (reference wiring, genes placed by orthology)
TGFBR1/TGFBR2 phosphorylates SMAD2/SMAD3.
The complex of SH3KBP1 + SH3GL3 group (SH3GL3, SH3GL2, SH3GL1, SH3GLB1, SH3GLB2) + CBL/CBLB/CBLC binds EGFR group (EGFR, PDGFRA, FGFR2, FGFR3, FGFR4, IGF1R).
The complex of EPN2/EPN3/EPN1 + EPS15/EPS15L1 binds EGFR group.
The complex of CLTA group (CLTA, CLTB, CLTC, 136158905 [CLTA]) + AP2A1 group (AP2A1, AP2A2, AP2B1, AP2M1, AP2S1) binds EHD2.
CBL group (CBL, CBLB, CBLC, NEDD4, NEDD4L, MDM2, TRAF6, RNF41, ITCH, SMURF2, SMURF1, WWP1) ubiquitinates EGFR group.
DAB2 binds LDLR.
The complex of GRK1 group (GRK1, GRK7, GRK3, GRK2, GRK4, GRK6, GRK5) + ARRB2/ARRB1 phosphorylates CCR5 group (CCR5, CXCR4, 136163219 [CXCR1], 136163220 [CXCR2]).
RHOA binds IL2RA/IL2RB/IL2RG.
SRC phosphorylates CAV1/CAV2/CAV3.
VPS45 binds RBSN.
RBSN binds RAB4A and EHD1.
RAB4A binds RUFY1/RUFY2.
EHD1 binds RAB11FIP2/RAB11FIP5/RAB11FIP1.
RAB11FIP2/RAB11FIP5/RAB11FIP1 binds RAB11A/RAB11B.
CHMP5 binds VPS4A/VPS4B.
CHMP7 binds CHMP4B/CHMP4A/CHMP4C.
CHMP4B/CHMP4A/CHMP4C binds PDCD6IP.
CHMP1A/CHMP1B binds VPS4A/VPS4B and CHMP2A/CHMP2B.
HGS binds STAM/STAM2.
MVB12B/MVB12A binds PDCD6IP.

Genes
PIP5K1A (136145751): 1-phosphatidylinositol-4-phosphate 5-kinase [K00889; EC 2.7.1.68]
PIP5K1B (136148597): 1-phosphatidylinositol-4-phosphate 5-kinase [K00889; EC 2.7.1.68]
PIP5K1C (136155865): 1-phosphatidylinositol-4-phosphate 5-kinase [K00889; EC 2.7.1.68]
GRK1 (136144519): rhodopsin kinase [K00909; EC 2.7.11.14]
GRK7 (136173372): rhodopsin kinase [K00909; EC 2.7.11.14]
GRK3 (136145723): (RefSeq) G protein-coupled receptor kinase 3 isoform X1 [K00910; EC 2.7.11.15]
GRK2 (136169787): (RefSeq) beta-adrenergic receptor kinase 1 [K00910; EC 2.7.11.15]
PLD2 (136149279): phospholipase D1/2 [K01115; EC 3.1.4.4]
PLD1 (136173751): phospholipase D1/2 [K01115; EC 3.1.4.4]
DNM1 (136163744): (RefSeq) dynamin-1 isoform X1 [K01528; EC 3.6.5.5]
DNM3 (136168356): (RefSeq) dynamin-3 isoform X1 [K01528; EC 3.6.5.5]
HRAS (136168910): (RefSeq) GTPase HRas isoform X1 [K02833]
TRAF6 (136174235): TNF receptor-associated factor 6 [K03175; EC 2.3.2.27]
136151323: heat shock 70 kDa protein 1B-like [K03283]
136151381: heat shock 70 kDa protein 1B [K03283]
HSPA1L (136151939): (RefSeq) heat shock 70 kDa protein 1-like [K03283]
HSPA8 (136176008): (RefSeq) heat shock cognate 71 kDa protein isoform X1 [K03283]
HSPA6 (136176507): (RefSeq) heat shock 70 kDa protein 6 [K03283]
136163219: C-X-C chemokine receptor type 1 [K04175]
CCR5 (136167848): C-C chemokine receptor type 5 [K04180]
CXCR4 (136163412): C-X-C chemokine receptor type 4 [K04189]
PARD3 (136159160): partitioning defective protein 3 [K04237]
EGFR (136166522): (RefSeq) epidermal growth factor receptor [K04361; EC 2.7.10.1]
PDGFRA (136152653): platelet-derived growth factor receptor alpha [K04363; EC 2.7.10.1]
TGFBR2 (136166538): TGF-beta receptor type-2 [K04388; EC 2.7.11.30]
CDC42 (136164685): (RefSeq) cell division control protein 42 homolog [K04393]
ARRB2 (136149469): beta-arrestin [K04439]
ARRB1 (136174099): beta-arrestin [K04439]
SMAD2 (136166452): mothers against decapentaplegic homolog 2 [K04500]
RHOA (136166831): (RefSeq) transforming protein RhoA [K04513]
CLTA (136148297): (RefSeq) clathrin light chain A isoform X1 [K04644]
136158905: clathrin light chain A-like [K04644]
CLTB (136155969): clathrin light chain B [K04645]
CLTC (136150313): (RefSeq) clathrin heavy chain 1 isoform X1 [K04646]
TGFBR1 (136148701): TGF-beta receptor type-1 [K04674; EC 2.7.11.30]
SMURF2 (136148900): E3 ubiquitin ligase SMURF1/2 [K04678; EC 2.3.2.26]
SMURF1 (136160319): E3 ubiquitin ligase SMURF1/2 [K04678; EC 2.3.2.26]
ZFYVE9 (136151788): MAD, mothers against decapentaplegic interacting protein [K04679]
ZFYVE16 (136156359): MAD, mothers against decapentaplegic interacting protein [K04679]
STAM (136159227): signal transducing adaptor molecule [K04705]
STAM2 (136165310): signal transducing adaptor molecule [K04705]
CBL (136175297): E3 ubiquitin-protein ligase CBL [K04707; EC 2.3.2.27]
136163220: C-X-C chemokine receptor type 2 [K05050]
IL2RA (136157774): interleukin 2 receptor alpha [K05068]
IL2RB (136170774): interleukin 2 receptor beta [K05069]
IL2RG (136153957): interleukin 2 receptor gamma [K05070]
IGF1R (136147032): insulin-like growth factor 1 receptor [K05087; EC 2.7.10.1]
FGFR2 (136160174): fibroblast growth factor receptor 2 [K05093; EC 2.7.10.1]
FGFR3 (136152846): fibroblast growth factor receptor 3 [K05094; EC 2.7.10.1]
FGFR4 (136155978): fibroblast growth factor receptor 4 [K05095; EC 2.7.10.1]
ITCH (136159525): E3 ubiquitin-protein ligase Itchy [K05632; EC 2.3.2.26]
WWP1 (136144846): NEDD4-like E3 ubiquitin-protein ligase WWP1 [K05633; EC 2.3.2.26]
SRC (136159577): tyrosine-protein kinase Src [K05704; EC 2.7.10.2]
GIT1 (136150280): G protein-coupled receptor kinase interactor 1 [K05737]
ARPC5L (136163784): actin related protein 2/3 complex, subunit 5 [K05754]
136167031: actin related protein 2/3 complex, subunit 5 [K05754]
ARPC5 (136168559): actin related protein 2/3 complex, subunit 5 [K05754]
ARPC4 (136166643): actin related protein 2/3 complex, subunit 4 [K05755]
ARPC3 (136145521): actin related protein 2/3 complex, subunit 3 [K05756]
ARPC1A (136160321): actin related protein 2/3 complex, subunit 1A/1B [K05757]
ARPC1B (136160322): actin related protein 2/3 complex, subunit 1A/1B [K05757]
ARPC2 (136164926): actin related protein 2/3 complex, subunit 2 [K05758]
PRKCI (136173204): atypical protein kinase C iota type [K06069; EC 2.7.11.13]
PARD6B (136159691): partitioning defective protein 6 [K06093]
PARD6A (136161079): partitioning defective protein 6 [K06093]
PARD6G (136167603): partitioning defective protein 6 [K06093]
CAV1 (136171191): caveolin 1 [K06278]
TFRC (136173085): (RefSeq) transferrin receptor protein 1 isoform X1 [K06503]
IGF2R (136165089): (RefSeq) cation-independent mannose-6-phosphate receptor [K06564]
MDM2 (136167228): E3 ubiquitin-protein ligase Mdm2 [K06643; EC 2.3.2.27]
136151230: BOLA class I histocompatibility antigen, alpha chain BL3-6-like [K06751]
136151408: BOLA class I histocompatibility antigen, alpha chain BL3-7 isoform X1 [K06751]
136151411: BOLA class I histocompatibility antigen, alpha chain BL3-7-like isoform X1 [K06751]
136151837: BOLA class I histocompatibility antigen, alpha chain BL3-7-like isoform X1 [K06751]
136151839: BOLA class I histocompatibility antigen, alpha chain BL3-7-like isoform X1 [K06751]
136151893: BOLA class I histocompatibility antigen, alpha chain BL3-7-like [K06751]
136151894: BOLA class I histocompatibility antigen, alpha chain BL3-7-like isoform X1 [K06751]
136151895: BOLA class I histocompatibility antigen, alpha chain BL3-7-like isoform X1 [K06751]
136151899: BOLA class I histocompatibility antigen, alpha chain BL3-6-like isoform X1 [K06751]
136156022: H-2 class I histocompatibility antigen, Q10 alpha chain-like isoform X1 [K06751]
RAB35 (136145434): (RefSeq) ras-related protein Rab-35 isoform X1 [K07876]
RAB4A (136159762): Ras-related protein Rab-4A [K07879]
RAB5A (136173361): (RefSeq) ras-related protein Rab-5A [K07887]
RAB5B (136167357): (RefSeq) ras-related protein Rab-5B [K07888]
RAB5C (136149586): (RefSeq) ras-related protein Rab-5C [K07889]
RAB22A (136159460): Ras-related protein Rab-22 [K07891]
RAB31 (136166411): Ras-related protein Rab-22 [K07891]
RAB7A (136166963): (RefSeq) ras-related protein Rab-7a [K07897; EC 3.6.5.2]
RAB8A (136155610): (RefSeq) ras-related protein Rab-8A [K07901]
RAB10 (136163892): (RefSeq) ras-related protein Rab-10 [K07903]
RAB11A (136171607): (RefSeq) ras-related protein Rab-11A [K07904]
RAB11B (136155789): (RefSeq) ras-related protein Rab-11B [K07905]
136149760: ADP-ribosylation factor 2 [K07937]
ARF1 (136155511): (RefSeq) ADP-ribosylation factor 1 [K07937]
ARF3 (136167171): (RefSeq) ADP-ribosylation factor 3 [K07938]
ARF4 (136166727): (RefSeq) ADP-ribosylation factor 4 [K07939]
ARF5 (136170562): (RefSeq) ADP-ribosylation factor 5 [K07940]
ARF6 (136171652): (RefSeq) ADP-ribosylation factor 6 [K07941]
GRK4 (136152963): G protein-coupled receptor kinase [K08291; EC 2.7.11.16]
GRK6 (136155989): G protein-coupled receptor kinase [K08291; EC 2.7.11.16]
GRK5 (136160164): G protein-coupled receptor kinase [K08291; EC 2.7.11.16]
DNAJC6 (136163835): DnaJ homolog subfamily C member 6 [K09526]
PML (136146919): E3 SUMO-protein ligase PML [K10054; EC 2.3.2.-]
136146383: F-actin-capping protein subunit alpha-2-like [K10364]
CAPZA1 (136147531): (RefSeq) F-actin-capping protein subunit alpha-1 [K10364]
CAPZA3 (136159575): (RefSeq) F-actin-capping protein subunit alpha-3 [K10364]
CAPZA2 (136170419): (RefSeq) F-actin-capping protein subunit alpha-2 [K10364]
CAPZB (136164659): (RefSeq) F-actin-capping protein subunit beta isoform X1 [K10365]
KIF5B (136159231): (RefSeq) kinesin-1 heavy chain isoform X1 [K10396; EC 5.6.1.3]
KIF5C (136165297): (RefSeq) kinesin heavy chain [K10396; EC 5.6.1.3]
KIF5A (136166161): (RefSeq) kinesin heavy chain isoform X1 [K10396; EC 5.6.1.3]
NEDD4 (136171697): E3 ubiquitin-protein ligase NEDD4 [K10591; EC 2.3.2.26]
SH3GL3 (136147159): endophilin-A [K11247]
SH3GL2 (136148315): endophilin-A [K11247]
SH3GL1 (136155852): endophilin-A [K11247]
SH3GLB1 (136149477): endophilin-B1 [K11248]
AP2A1 (136161550): (RefSeq) AP-2 complex subunit alpha-1 isoform X1 [K11824]
AP2A2 (136169867): (RefSeq) AP-2 complex subunit alpha-2 isoform X1 [K11824]
AP2B1 (136148966): AP-2 complex subunit beta-1 [K11825]
AP2M1 (136173391): AP-2 complex subunit mu-1 [K11826]
AP2S1 (136158836): AP-2 complex subunit sigma-1 [K11827]
USP8 (136171475): ubiquitin carboxyl-terminal hydrolase 8 [K11839; EC 3.4.19.12]
STAMBP (136164513): STAM-binding protein [K11866; EC 3.4.19.12]
RNF41 (136167336): E3 ubiquitin-protein ligase NRDP1 [K11981; EC 2.3.2.27]
HGS (136149720): hepatocyte growth factor-regulated tyrosine kinase substrate [K12182]
TSG101 (136169493): (RefSeq) tumor susceptibility gene 101 protein isoform X1 [K12183]
VPS28 (136144848): (RefSeq) vacuolar protein sorting-associated protein 28 homolog isoform X1 [K12184]
VPS37A (136143868): (RefSeq) vacuolar protein sorting-associated protein 37A [K12185]
VPS37B (136145424): (RefSeq) vacuolar protein sorting-associated protein 37B [K12185]
VPS37D (136158573): (RefSeq) vacuolar protein sorting-associated protein 37D isoform X1 [K12185]
136166871: vacuolar protein sorting-associated protein 37A-like [K12185]
VPS37C (136169591): (RefSeq) vacuolar protein sorting-associated protein 37C [K12185]
MVB12B (136163772): ESCRT-I complex subunit MVB12 [K12186]
MVB12A (136165391): ESCRT-I complex subunit MVB12 [K12186]
SNF8 (136150009): (RefSeq) vacuolar-sorting protein SNF8 [K12188]
VPS25 (136149889): (RefSeq) vacuolar protein-sorting-associated protein 25 [K12189]
VPS36 (136144192): (RefSeq) vacuolar protein-sorting-associated protein 36 [K12190]
CHMP2A (136161871): (RefSeq) charged multivesicular body protein 2a [K12191]
CHMP2B (136152418): (RefSeq) charged multivesicular body protein 2b [K12192]
CHMP4B (136159519): (RefSeq) charged multivesicular body protein 4b [K12194]
CHMP4A (136172351): (RefSeq) charged multivesicular body protein 4a [K12194]
CHMP6 (136149692): (RefSeq) charged multivesicular body protein 6 [K12195]
VPS4A (136161122): vacuolar protein-sorting-associated protein 4 [K12196]
VPS4B (136166519): vacuolar protein-sorting-associated protein 4 [K12196]
CHMP1A (136160934): (RefSeq) charged multivesicular body protein 1a [K12197]
CHMP1B (136166419): (RefSeq) charged multivesicular body protein 1b [K12197]
CHMP5 (136176774): charged multivesicular body protein 5 [K12198]
PDCD6IP (136166557): (RefSeq) programmed cell death 6-interacting protein isoform X1 [K12200]
EHD2 (136161497): EH domain-containing protein 2 [K12469]
SH3KBP1 (136153679): SH3 domain-containing kinase-binding protein 1 [K12470]
EPN2 (136148956): epsin [K12471]
EPN3 (136150003): epsin [K12471]
EPN1 (136161724): epsin [K12471]
EPS15 (136151903): epidermal growth factor receptor substrate 15 [K12472]
EPS15L1 (136155605): epidermal growth factor receptor substrate 15 [K12472]
LDLR (136155747): low-density lipoprotein receptor [K12473]
DAB2 (136146736): disabled homolog 2 [K12475]
EHD4 (136171621): (RefSeq) EH domain-containing protein 4 [K12477]
EEA1 (136167046): early endosome antigen 1 [K12478]
VPS45 (136146267): vacuolar protein sorting-associated protein 45 [K12479]
RABEP1 (136148902): Rab GTPase-binding effector protein 1 [K12480]
RBSN (136166932): rabenosyn-5 [K12481]
RUFY1 (136155495): RUN and FYVE domain-containing protein 1/2 [K12482]
RUFY2 (136159808): RUN and FYVE domain-containing protein 1/2 [K12482]
EHD1 (136169704): (RefSeq) EH domain-containing protein 1 [K12483]
RAB11FIP2 (136160157): Rab11 family-interacting protein 1/2/5 [K12484]
RAB11FIP5 (136164502): Rab11 family-interacting protein 1/2/5 [K12484]
RAB11FIP1 (136176655): Rab11 family-interacting protein 1/2/5 [K12484]
RAB11FIP4 (136149721): Rab11 family-interacting protein 3/4 [K12485]
RAB11FIP3 (136160371): Rab11 family-interacting protein 3/4 [K12485]
SMAP1 (136150662): stromal membrane-associated protein [K12486]
SMAP2 (136153602): stromal membrane-associated protein [K12486]
GIT2 (136146096): G protein-coupled receptor kinase interactor 2 [K12487]
ASAP1 (136144749): Arf-GAP with SH3 domain, ANK repeat and PH domain-containing protein [K12488]
ASAP2 (136163823): Arf-GAP with SH3 domain, ANK repeat and PH domain-containing protein [K12488]
ASAP3 (136164696): Arf-GAP with SH3 domain, ANK repeat and PH domain-containing protein [K12488]
ACAP1 (136149836): (RefSeq) arf-GAP with coiled-coil, ANK repeat and PH domain-containing protein 1 [K12489]
ACAP3 (136168478): (RefSeq) arf-GAP with coiled-coil, ANK repeat and PH domain-containing protein 3 [K12489]
ACAP2 (136173714): (RefSeq) arf-GAP with coiled-coil, ANK repeat and PH domain-containing protein 2 isoform X1 [K12489]
ARAP3 (136156226): Arf-GAP with Rho-GAP domain, ANK repeat and PH domain-containing protein 3 [K12490]
AGAP1 (136154911): Arf-GAP with GTPase, ANK repeat and PH domain-containing protein 1/3/4/5/6/9/11 [K12491]
AGAP3 (136170888): Arf-GAP with GTPase, ANK repeat and PH domain-containing protein 1/3/4/5/6/9/11 [K12491]
ARFGAP1 (136159427): ADP-ribosylation factor GTPase-activating protein 1 [K12492]
ARFGAP2 (136174127): ADP-ribosylation factor GTPase-activating protein 2/3 [K12493]
ARFGAP3 (136174818): ADP-ribosylation factor GTPase-activating protein 2/3 [K12493]
PSD3 (136143851): PH and SEC7 domain-containing protein [K12494]
PSD (136158292): PH and SEC7 domain-containing protein [K12494]
PSD4 (136162868): PH and SEC7 domain-containing protein [K12494]
PSD2 (136168105): PH and SEC7 domain-containing protein [K12494]
IQSEC2 (136153687): IQ motif and SEC7 domain-containing protein [K12495]
IQSEC3 (136160211): IQ motif and SEC7 domain-containing protein [K12495]
IQSEC1 (136166949): IQ motif and SEC7 domain-containing protein [K12495]
BIN1 (136165480): amphiphysin [K12562]
AMPH (136170831): amphiphysin [K12562]
CAV2 (136170739): caveolin 2 [K12958]
CAV3 (136166659): caveolin 3 [K12959]
NEDD4L (136166495): E3 ubiquitin-protein ligase NEDD4-like [K13305; EC 2.3.2.26]
136173999: folate receptor beta-like isoform X1 [K13649]
136174286: folate receptor alpha [K13649]
PIP5KL1 (136162658): phosphatidylinositol-4-phosphate 5-kinase-like protein 1 [K13712; EC 2.7.1.68]
CHMP7 (136176567): (RefSeq) charged multivesicular body protein 7 isoform X1 [K15053]
ACTR2 (136164284): (RefSeq) actin-related protein 2 [K17260]
AGAP2 (136167585): Arf-GAP with GTPase, ANK repeat and PH domain-containing protein 2 [K17848]
SNX2 (136155956): sorting nexin-1/2 [K17917]
SNX1 (136172680): sorting nexin-1/2 [K17917]
SNX3 (136150641): sorting nexin-3/12 [K17918]
SNX12 (136154783): sorting nexin-3/12 [K17918]
SNX4 (136173278): sorting nexin-4 [K17919]
ARAP1 (136174103): Arf-GAP with Rho-GAP domain, ANK repeat and PH domain-containing protein 1 [K18439]
ARAP2 (136148051): Arf-GAP with Rho-GAP domain, ANK repeat and PH domain-containing protein 2 [K18440]
CYTH1 (136148940): cytohesin [K18441]
CYTH4 (136159411): cytohesin [K18441]
CYTH3 (136160299): cytohesin [K18441]
CYTH2 (136161510): cytohesin [K18441]
ARFGEF1 (136145229): brefeldin A-inhibited guanine nucleotide-exchange protein [K18442]
ARFGEF2 (136159671): brefeldin A-inhibited guanine nucleotide-exchange protein [K18442]
GBF1 (136160082): Golgi-specific brefeldin A-resistance guanine nucleotide exchange factor 1 [K18443]
WASHC1 (136160201): WASH complex subunit 1 [K18461]
136159927: WASH complex subunit 2 [K18462]
WASHC3 (136159159): WASH complex subunit 3 [K18463]
WASHC5 (136145089): WASH complex subunit 5 [K18464]
WASHC4 (136169978): WASH complex subunit 4 [K18465]
VPS26A (136159818): vacuolar protein sorting-associated protein 26A/B [K18466]
VPS26B (136175146): vacuolar protein sorting-associated protein 26A/B [K18466]
VPS29 (136146121): vacuolar protein sorting-associated protein 29 [K18467]
VPS35 (136160948): vacuolar protein sorting-associated protein 35 [K18468]
ACTR3 (136165262): (RefSeq) actin-related protein 3 [K18584]
ACTR3B (136170910): (RefSeq) actin-related protein 3B isoform X1 [K18584]
PRKCZ (136168451): atypical protein kinase C zeta type [K18952; EC 2.7.11.13]
SPART (136144091): spartin [K19366]
SPG21 (136172228): maspardin [K19367]
ZFYVE27 (136160027): protrudin [K19368]
WIPF2 (136149034): WAS/WASL-interacting protein [K19475]
WIPF1 (136165394): WAS/WASL-interacting protein [K19475]
WIPF3 (136170507): WAS/WASL-interacting protein [K19475]
IST1 (136161142): vacuolar protein sorting-associated protein IST1 [K19476]
SH3GLB2 (136163722): endophilin-B2 [K21269]
CBLB (136152545): E3 ubiquitin-protein ligase CBL-B [K22517; EC 2.3.2.27]
CBLC (136161429): E3 ubiquitin-protein ligase CBL-C [K22518; EC 2.3.2.27]
DNM2 (136155738): dynamin 2 [K23484; EC 3.6.5.5]
SMAD3 (136171434): mothers against decapentaplegic homolog 3 [K23605]
WASL (136170474): neural Wiskott-Aldrich syndrome protein [K23612]
CHMP4C (136144913): (RefSeq) charged multivesicular body protein 4c [K24782]
